Organism: Glaciecola 4H-3-7YE-5 4H-3-7YE-5, genome GCA_000212335.1 (Gammaproteobacteria); 2 of 3 orthologous groups of one pathway present.

- LipA, Lipoate synthase (COG0320; EC 2.8.1.8): Glaag_2777 (AEE23716.1, 320 aa)
- LipB, Lipoate-protein ligase B (COG0321; EC 2.3.1.181): Glaag_2776 (AEE23715.1, 217 aa)
Not found in this genome: LplA (COG0095)

Pathway or system: Lipoate biosynthesis.
